Trehalose biosynthesis in Lentzea waywayandensis

Class: Glycan biosynthesis. Proteins placed by automatic annotation (unreviewed entries).

Other members. Genes: SAMN04488564_113226 (A0A1I6FEQ6)
